Hydrogen sulfide biosynthesis in Colletotrichum simmondsii

Class: Sulfur metabolism. Proteins placed by automatic annotation (unreviewed entries).

Sub-pathway: sulfite from sulfate
Step 1 of 3: sulfate adenylyltransferase (EC 2.7.7.4); adenylyl-sulfate kinase (EC 2.7.1.25). Genes: MET3 (CSIM01_11998, A0A135T6S1)
  sulfate + ATP + H(+) = adenosine 5'-phosphosulfate + diphosphate [RHEA:18133]
  adenosine 5'-phosphosulfate + ATP = 3'-phosphoadenylyl sulfate + ADP + H(+) [RHEA:24152]
Step 2 of 3: adenylyl-sulfate kinase (EC 2.7.1.25). Genes: CSIM01_11372 (A0A135RN38)
  adenosine 5'-phosphosulfate + ATP = 3'-phosphoadenylyl sulfate + ADP + H(+) [RHEA:24152]
